D-alanine biosynthesis in Corynebacterium tapiri

Class: Amino-acid biosynthesis. Proteins placed by automatic annotation (unreviewed entries).

Sub-pathway: D-alanine from L-alanine
Step 1 of 1: alanine racemase (EC 5.1.1.1). Genes: FHE74_04735 (A0A5C4U497)
  L-alanine = D-alanine [RHEA:20249]
